EMBL GEMs Aliiroseovarius sediminilitoris DSM 29439: Nucleotides and nucleic acids
Organism: Aliiroseovarius sediminilitoris DSM 29439
6 reactions and 5 genes.
The model file names no subsystems; reactions are grouped by the subsystem or pathway that their identifiers have in BiGG, VMH, KEGG or MetaCyc, so a group may be only a fragment of its pathway.

1. 3  nucleotidase  3  AMP, EC 3.1.3.6
   H2O + 3'-AMP -> Adenosine + Phosphate  (cytosol)
   Genes: WP_091430542.1

2. 3  nucleotidase  3  UMP, EC 3.1.3.6
   H2O + 3'-UMP -> Phosphate + Uridine  (cytosol)
   Genes: WP_091430542.1

3. 3  nucleotidase  3  cMP, EC 3.1.3.6
   H2O + 3'-cmp -> Cytidine + Phosphate  (cytosol)
   Genes: WP_091430542.1

4. 3  nucleotidase  guanosine 3  phosphate, EC 3.1.3.6
   H2O + 3'-GMP -> Guanosine + Phosphate  (cytosol)
   Genes: WP_091430542.1

5. Phosphoribosylformylglycinamidine synthase, EC 6.3.5.3
   ATP + N2-Formyl-N1-(5-phospho-D-ribosyl)glycinamide + L-Glutamine + H2O -> ADP + 2-(Formamido)-N1-(5-phospho-D-ribosyl)acetamidine + L-Glutamate + 2 H+ + Phosphate  (cytosol)
   Genes: WP_091430287.1 and WP_091430289.1 and WP_091432103.1

6. Uricase, EC 1.7.3.3
   2 H2O + O2 + Urate -> Allantoin + CO2 + Hydrogen peroxide  (cytosol)
   Genes: WP_091432930.1